Pathway: Axon guidance - Dasypus novemcinctus (nine-banded armadillo)
KEGG pathway dnm04360
Organism: Dasypus novemcinctus (nine-banded armadillo) (Eukaryotes > Animals > Mammals > other Eutheria)
The steps and any description are KEGG's general ones. This genome's genes are matched to them by orthology.
Class: Organismal Systems > Development and regeneration

Interactions and regulation (reference wiring, genes placed by orthology)
NTNG1 binds LRRC4C.
101429228 [NTN1] activates 101422377 [DCC] and the complex of 101422377 [DCC] + UNC5B group (UNC5B, UNC5A, UNC5C, UNC5D).
101422377 [DCC] activates PLCG1/PLCG2.
101422377 [DCC] activates PTK2 by phosphorylation.
101422377 [DCC] binds NCK1.
NCK1 binds PAK1 group (PAK1, PAK2, PAK3, PAK4, PAK5, PAK6).
PTK2 activates FYN and SRC.
SRC activates RAC1/RAC2/RAC3 and CDC42.
CDC42 activates PAK1 group and ABLIM2/ABLIM3/ABLIM1.
RAC1/RAC2/RAC3 activates PAK1 group and ABLIM2/ABLIM3/ABLIM1.
FYN activates RAC1/RAC2/RAC3 and CDC42.
FYN inhibits RHOA/101443396 [RHOA].
RHOA/101443396 [RHOA] activates ROCK1/ROCK2.
PLCG1/PLCG2 indirectly activates Calcium cation.
Calcium cation activates PPP3CC group (PPP3CC, PPP3CA, PPP3CB, PPP3R2).
PPP3CC group activates NFATC2/NFATC3/NFATC4 by dephosphorylation.
NTNG2 binds LRRC4.
RGMA activates NEO1.
RGMA inhibits LRIG2.
NEO1 activates PTK2.
NEO1 binds ARHGEF12.
PTK2 indirectly activates RHOA/101443396 [RHOA].
ROCK1/ROCK2 activates MYL9/101441570 [MYL12]/101442307 [MYL12] by phosphorylation.
LRIG2 binds NEO1.
PTK2 activates 101422377 [DCC] and UNC5B group by phosphorylation.
UNC5B group binds PTPN11.
SRC activates 101422377 [DCC] and UNC5B group by phosphorylation.
EFNA4 group (EFNA4, EFNA3, EFNA1, EFNA5) activates RASA1, FYN and EPHA1 group (EPHA1, EPHA2, EPHA3, EPHA4, EPHA6, EPHA7, EPHA8).
EPHA1 group activates ABL1, RASA1 and NGEF.
NGEF activates RHOA/101443396 [RHOA].
NGEF inhibits RAC1/RAC2/RAC3 and CDC42.
RASA1 inhibits HRAS group (HRAS, KRAS, NRAS, 101414240 [NRAS]).
HRAS group indirectly activates MAPK1/MAPK3.
ABL1 activates ENAH.
EFNB2/EFNB3/EFNB1 activates NCK2 and EPHB1 group (EPHB1, EPHB2, EPHB3, EPHB4, EPHB6).
EFNB2/EFNB3/EFNB1 binds RGS3.
RGS3 inhibits GNAI2/GNAI3/GNAI1.
NCK2 activates PTK2.
EPHB1 group activates ABL1, RASA1 and NGEF.
CXCL12 activates CXCR4.
CXCR4 activates GNAI2/GNAI3/GNAI1.
SLIT1 activates ROBO2 and ROBO1.
ROBO1 activates SRGAP2/SRGAP1/SRGAP3 and the complex of NCK2 + PAK1 group.
The complex of NCK2 + PAK1 group activates RAC1/RAC2/RAC3.
SRGAP2/SRGAP1/SRGAP3 inhibits CDC42.
ROBO2 activates SRGAP2/SRGAP1/SRGAP3 and the complex of NCK2 + PAK1 group.
SLIT2 activates ROBO2 and ROBO1.
ROBO3 inhibits ROBO1.
ABL1 activates ENAH, ROBO2 and ROBO1 by phosphorylation.
PAK1 group binds NCK2.
SEMA3D group (SEMA3D, SEMA3E, SEMA3B, SEMA3C, SEMA3F, SEMA3G, SEMA3A) activates NRP1.
L1CAM activates NRP1.
FES activates PLXNA3 group (PLXNA3, PLXNA1, PLXNA4, PLXNA2) and the complex of DPYSL2 + DPYSL5 by phosphorylation.
PLXNA3 group activates RAC1/RAC2/RAC3.
PLXNA3 group binds RND1 and NRP1.
PAK1 group activates LIMK1/LIMK2 by phosphorylation.
LIMK1/LIMK2 inhibits CFL1/CFL2/101425442 [CFL] by phosphorylation.
RND1 inhibits RHOA/101443396 [RHOA].
FYN activates PLXNA3 group and CDK5 by phosphorylation.
CDK5 activates DPYSL2 by phosphorylation.
RHOD inhibits RND1.
RHOD binds PLXNA3 group.
DPYSL5 binds DPYSL2.
GSK3B activates DPYSL2 by phosphorylation.
SEMA4C group (SEMA4C, SEMA4F, SEMA4A, SEMA4B, SEMA4D, SEMA4G) activates PLXNB2/PLXNB3/PLXNB1.
PLXNB2/PLXNB3/PLXNB1 inhibits RAC1/RAC2/RAC3 and RRAS.
PLXNB2/PLXNB3/PLXNB1 binds MET, RND1 and ARHGEF12.
RRAS activates RHOA/101443396 [RHOA].
RHOA/101443396 [RHOA] indirectly activates RAF1.
ARHGEF12 activates RHOA/101443396 [RHOA].
RND1 activates RHOA/101443396 [RHOA].
SEMA7A activates PLXNC1 and ITGB1.
ITGB1 indirectly activates PTK2.
PTK2 indirectly activates MAPK1/MAPK3.
SHH activates PTCH1 and BOC.
PTCH1 activates SMO.
SMO activates PRKCA.
SMO indirectly activates Calcium cation.
Calcium cation activates PRKCA.
PRKCA activates ILK by phosphorylation.
BOC activates SMO.
SMO indirectly activates FYN/SRC by phosphorylation.
WNT5A/WNT5B activates FZD3 and RYK.
RYK indirectly activates Calcium cation.
Calcium cation activates CAMK2G group (CAMK2G, CAMK2D, CAMK2A, CAMK2B).
FZD3 indirectly activates Calcium cation.
WNT4 activates FZD3.
FZD3 indirectly activates PIK3CB group (PIK3CB, PIK3CD, PIK3CA, PIK3R3, PIK3R2, PIK3R1).
PIK3CB group indirectly activates PDPK1.
PDPK1 indirectly activates the complex of PRKCZ + PARD6B/PARD6G/PARD6A + PARD3.
The complex of PRKCZ + PARD6B/PARD6G/PARD6A + PARD3 inhibits GSK3B by phosphorylation.
The complex of BMP7 + GDF7/101440373 [GDF7] activates the complex of BMPR1B + BMPR2.
The complex of BMPR1B + BMPR2 activates LIMK1.
LIMK1 inhibits CFL1/CFL2/101425442 [CFL] by phosphorylation.
TRPC1 group (TRPC1, TRPC3, TRPC4, TRPC5, TRPC6) activates BMPR2.
PPP3CC group activates SSH1/SSH3/SSH2.
SSH1/SSH3/SSH2 activates CFL1/CFL2/101425442 [CFL] by dephosphorylation.
PARD3 binds the complex of PRKCZ + PARD6B/PARD6G/PARD6A.

Genes
WNT4 (101425823): protein Wnt-4 [K00408]
WNT5A (101413304): protein Wnt-5a isoform X1 [K00444]
WNT5B (101441152): protein Wnt-5b [K00444]
PIK3CB (101426945): phosphatidylinositol 4,5-bisphosphate 3-kinase catalytic subunit beta isoform [K00922; EC 2.7.1.153]
PIK3CD (101443761): phosphatidylinositol 4,5-bisphosphate 3-kinase catalytic subunit delta isoform isoform X1 [K00922; EC 2.7.1.153]
PIK3CA (101444276): phosphatidylinositol 4,5-bisphosphate 3-kinase catalytic subunit alpha isoform [K00922; EC 2.7.1.153]
PLCG1 (101411498): 1-phosphatidylinositol 4,5-bisphosphate phosphodiesterase gamma-1 [K01116; EC 3.1.4.11]
CDK5 (101436006): cyclin-dependent-like kinase 5 isoform X1 [K02090; EC 2.7.11.22]
FZD3 (101417966): frizzled-3 [K02329]
PIK3R3 (101423744): phosphatidylinositol 3-kinase regulatory subunit gamma [K02649]
PIK3R2 (101433347): phosphatidylinositol 3-kinase regulatory subunit beta [K02649]
PIK3R1 (101435351): phosphatidylinositol 3-kinase regulatory subunit alpha isoform X1 [K02649]
PRKCA (101447838): protein kinase C alpha type isoform X1 [K02677; EC 2.7.11.13]
HRAS (101419480): GTPase HRas isoform X1 [K02833]
GSK3B (101417330): glycogen synthase kinase-3 beta isoform X1 [K03083; EC 2.7.11.26]
CXCR4 (101440322): C-X-C chemokine receptor type 4 [K04189]
PARD3 (101422709): partitioning defective 3 homolog isoform X1 [K04237]
PPP3CC (101420075): LOW QUALITY PROTEIN: serine/threonine-protein phosphatase 2B catalytic subunit gamma isoform [K04348; EC 3.1.3.16]
PPP3CA (101427629): serine/threonine-protein phosphatase 2B catalytic subunit alpha isoform isoform X1 [K04348; EC 3.1.3.16]
PPP3CB (101435854): serine/threonine-protein phosphatase 2B catalytic subunit beta isoform isoform X1 [K04348; EC 3.1.3.16]
RASA1 (101445868): ras GTPase-activating protein 1 [K04352]
RAF1 (101421211): RAF proto-oncogene serine/threonine-protein kinase isoform X1 [K04366; EC 2.7.11.1]
MAPK1 (101430570): mitogen-activated protein kinase 1 [K04371; EC 2.7.11.24]
MAPK3 (101435742): mitogen-activated protein kinase 3 [K04371; EC 2.7.11.24]
RAC1 (101421086): LOW QUALITY PROTEIN: ras-related C3 botulinum toxin substrate 1 [K04392]
CDC42 (101421534): cell division control protein 42 homolog isoform X1 [K04393]
PAK1 (101435652): serine/threonine-protein kinase PAK 1 [K04409; EC 2.7.11.1]
PAK2 (101441490): serine/threonine-protein kinase PAK 2 [K04410; EC 2.7.11.1]
RHOA (101413434): transforming protein RhoA [K04513]
101443396: transforming protein RhoA-like isoform X1 [K04513]
ROCK1 (101439506): rho-associated protein kinase 1 isoform X2 [K04514; EC 2.7.11.39]
CAMK2G (101427403): calcium/calmodulin-dependent protein kinase type II subunit gamma [K04515; EC 2.7.11.17]
CAMK2D (101438745): calcium/calmodulin-dependent protein kinase type II subunit delta isoform X4 [K04515; EC 2.7.11.17]
CAMK2A (101442429): calcium/calmodulin-dependent protein kinase type II subunit alpha isoform X2 [K04515; EC 2.7.11.17]
CAMK2B (101445683): LOW QUALITY PROTEIN: calcium/calmodulin-dependent protein kinase type II subunit beta [K04515; EC 2.7.11.17]
GNAI2 (101426647): guanine nucleotide-binding protein G(i) subunit alpha-2 isoform X1 [K04630]
GNAI3 (101441349): guanine nucleotide-binding protein G(k) subunit alpha [K04630]
GNAI1 (101447951): guanine nucleotide-binding protein G(i) subunit alpha-1 isoform X2 [K04630]
BMPR2 (101431096): bone morphogenetic protein receptor type-2 [K04671; EC 2.7.11.30]
TRPC1 (101436844): short transient receptor potential channel 1 [K04964]
TRPC3 (101414949): LOW QUALITY PROTEIN: short transient receptor potential channel 3 [K04966]
TRPC4 (101437108): LOW QUALITY PROTEIN: short transient receptor potential channel 4 [K04967]
TRPC5 (101440710): short transient receptor potential channel 5 [K04968]
TRPC6 (101421897): short transient receptor potential channel 6 isoform X1 [K04969]
MET (101437323): hepatocyte growth factor receptor precursor [K05099; EC 2.7.10.1]
EPHA1 (101438697): Eph receptor A1 [K05102; EC 2.7.10.1]
EPHA2 (101417157): ephrin type-A receptor 2 [K05103; EC 2.7.10.1]
EPHA3 (101423626): Eph receptor A3 [K05104; EC 2.7.10.1]
EPHA4 (101444596): Eph receptor A4 [K05105; EC 2.7.10.1]
EPHA6 (101443312): Eph receptor A6 [K05107; EC 2.7.10.1]
EPHA7 (101444661): EphA7 [K05108; EC 2.7.10.1]
EPHA8 (101436239): Eph receptor A8 [K05109; EC 2.7.10.1]
EPHB1 (101438858): Eph receptor B1 [K05110; EC 2.7.10.1]
EPHB2 (101437781): Eph receptor B2 [K05111; EC 2.7.10.1]
EPHB3 (101427143): Eph receptor B3 [K05112; EC 2.7.10.1]
EPHB4 (101423420): Eph receptor B4 [K05113; EC 2.7.10.1]
EPHB6 (101437819): Eph receptor B6 [K05114; EC 2.7.10.1]
RYK (101446676): tyrosine-protein kinase RYK [K05128; EC 2.7.10.1]
EFNA4 (101415186): ephrin-A4 isoform X1 [K05462]
EFNA3 (101415609): ephrin-A3 isoform X1 [K05462]
EFNA1 (101416042): ephrin-A1 [K05462]
EFNA5 (101444493): ephrin-A5 isoform X1 [K05462]
EFNB2 (101413624): ephrin-B [K05463]
EFNB3 (101418244): ephrin-B [K05463]
EFNB1 (101427381): ephrin-B [K05463]
FYN (101414233): tyrosine-protein kinase Fyn isoform X1 [K05703; EC 2.7.10.2]
SRC (101426457): proto-oncogene tyrosine-protein kinase Src [K05704; EC 2.7.10.2]
ITGB1 (101428656): integrin beta-1 [K05719]
PTK2 (101420176): focal adhesion kinase 1 isoform X1 [K05725; EC 2.7.10.2]
PAK3 (101433054): serine/threonine-protein kinase PAK 3 isoform X1 [K05733; EC 2.7.11.1]
PAK4 (101436341): serine/threonine-protein kinase PAK 4 [K05734; EC 2.7.11.1]
PAK6 (101431717): p21-activated kinase 6 [K05735; EC 2.7.11.1]
PAK5 (101418095): serine/threonine-protein kinase PAK 5 [K05736; EC 2.7.11.1]
LIMK1 (101436025): LOW QUALITY PROTEIN: LIM domain kinase 1 [K05743; EC 2.7.11.1]
LIMK2 (101418223): LIM domain kinase 2 isoform X1 [K05744; EC 2.7.11.1]
ENAH (101441186): enabled [K05746]
CFL1 (101420668): cofilin-1 [K05765]
CFL2 (101424238): cofilin-2 [K05765]
101425442: LOW QUALITY PROTEIN: cofilin-2-like [K05765]
SSH1 (101421035): protein phosphatase Slingshot homolog 1 isoform X1 [K05766; EC 3.1.3.16, 3.1.3.48]
SSH3 (101429391): protein phosphatase Slingshot homolog 3 [K05766; EC 3.1.3.16, 3.1.3.48]
SSH2 (101439669): protein phosphatase Slingshot homolog 2 isoform X1 [K05766; EC 3.1.3.16, 3.1.3.48]
PLCG2 (101428386): LOW QUALITY PROTEIN: 1-phosphatidylinositol 4,5-bisphosphate phosphodiesterase gamma-2 [K05859; EC 3.1.4.11]
PARD6B (101441030): partitioning defective 6 homolog beta [K06093]
PARD6G (101441656): partitioning defective 6 homolog gamma [K06093]
PARD6A (101445775): partitioning defective 6 homolog alpha isoform X2 [K06093]
PTCH1 (101422669): patched 1 [K06225]
SMO (101433754): smoothened [K06226]
PPP3R2 (101440970): calcineurin subunit B type 2 [K06268]
ILK (101430574): integrin-linked protein kinase isoform X1 [K06272; EC 2.7.11.1]
PDPK1 (101432391): 3-phosphoinositide-dependent protein kinase 1 isoform X1 [K06276; EC 2.7.11.1]
SEMA4C (101418768): semaphorin 4 [K06521]
SEMA4F (101421553): semaphorin 4 [K06521]
SEMA4A (101429627): semaphorin 4 [K06521]
SEMA4B (101430168): semaphorin 4 [K06521]
SEMA4D (101440511): semaphorin 4 [K06521]
SEMA4G (101445761): semaphorin 4 [K06521]
SEMA7A (101419202): semaphorin 7 [K06529]
L1CAM (101425639): LOW QUALITY PROTEIN: neural cell adhesion molecule L1 [K06550]
PLXNC1 (101437299): plexin C [K06572]
ABL1 (101425834): tyrosine-protein kinase ABL1 isoform X1 [K06619; EC 2.7.10.2]
NRP1 (101428148): neuropilin-1 isoform X1 [K06724]
ROBO1 (101446804): roundabout, axon guidance receptor 1 [K06753]
ROBO2 (101410800): roundabout, axon guidance receptor 2 [K06754]
ROBO3 (101419141): roundabout, axon guidance receptor 3 [K06755]
101422377: deleted in colorectal carcinoma [K06765]
NEO1 (101444880): neogenin isoform X1 [K06766]
PLXNA3 (101414297): plexin A [K06820]
PLXNA1 (101416320): plexin A [K06820]
PLXNA4 (101422202): plexin A [K06820]
PLXNA2 (101434960): plexin A [K06820]
PLXNB2 (101418843): plexin B [K06821]
PLXNB3 (101432087): plexin B [K06821]
PLXNB1 (101438793): plexin B [K06821]
SLIT1 (101433986): slit 1 [K06838]
SLIT2 (101441945): slit 2 [K06839]
SEMA3D (101423989): semaphorin 3 [K06840]
SEMA3E (101424882): semaphorin 3 [K06840]
SEMA3B (101425296): semaphorin 3 [K06840]
SEMA3C (101427553): semaphorin 3 [K06840]
SEMA3F (101428975): semaphorin 3 [K06840]
SEMA3G (101434201): semaphorin 3 [K06840]
SEMA3A (101443784): semaphorin 3 [K06840]
SEMA5B (101417928): semaphorin 5 [K06841]
SEMA5A (101445963): semaphorin 5 [K06841]
SEMA6D (101419535): semaphorin 6 [K06842]
SEMA6A (101427200): semaphorin 6 [K06842]
SEMA6C (101428857): semaphorin 6 [K06842]
SEMA6B (101438318): semaphorin 6 [K06842]
101429228: netrin 1 [K06843]
NTN3 (101446622): netrin 3 [K06844]
NTN4 (101439782): netrin 4 [K06845]
PTPN11 (101435063): tyrosine-protein phosphatase non-receptor type 11 isoform X2 [K07293; EC 3.1.3.48]
NCK1 (101417438): cytoplasmic protein NCK1 isoform X1 [K07365]
ABLIM2 (101419380): actin-binding LIM protein [K07520]
ABLIM3 (101433085): actin-binding LIM protein [K07520]
ABLIM1 (101442174): actin-binding LIM protein [K07520]
UNC5B (101414922): netrin receptor unc-5 [K07521]
UNC5A (101422126): netrin receptor unc-5 [K07521]
UNC5C (101423848): netrin receptor unc-5 [K07521]
UNC5D (101433379): netrin receptor unc-5 [K07521]
NTNG1 (101444757): netrin-G1 [K07522]
LRRC4C (101441358): leucine-rich repeat-containing protein 4C [K07523]
RGS3 (101424116): regulator of G-protein signalling 3 [K07524]
NGEF (101431843): ephexin-1 [K07525]
SRGAP2 (101412728): LOW QUALITY PROTEIN: SLIT-ROBO Rho GTPase-activating protein 2 [K07526]
SRGAP1 (101426008): SLIT-ROBO Rho GTPase-activating protein 1 isoform X1 [K07526]
SRGAP3 (101441176): SLIT-ROBO Rho GTPase-activating protein 3 [K07526]
FES (101416004): tyrosine-protein kinase Fes/Fps [K07527; EC 2.7.10.2]
DPYSL2 (101413841): dihydropyrimidinase-related protein 2 isoform X1 [K07528]
DPYSL5 (101446007): dihydropyrimidinase-related protein 5 isoform X1 [K07529]
RHOD (101424661): Ras homolog gene family, member D [K07530]
RND1 (101428474): Rho family GTPase 1 [K07531]
ARHGEF12 (101423434): rho guanine nucleotide exchange factor 12 [K07532]
KRAS (101412233): GTPase KRas isoform X4 [K07827]
101414240: LOW QUALITY PROTEIN: GTPase NRas-like [K07828]
NRAS (101430817): GTPase NRas [K07828]
RRAS (101424874): ras-related protein R-Ras [K07829]
RAC2 (101443248): Ras-related C3 botulinum toxin substrate 2 [K07860]
RAC3 (101414043): ras-related C3 botulinum toxin substrate 3 [K07861]
CXCL12 (101422359): stromal cell-derived factor 1 isoform X1 [K10031]
SHH (101438572): sonic hedgehog protein [K11988]
MYL9 (101426465): myosin regulatory light polypeptide 9 [K12755]
101441570: myosin regulatory light polypeptide 9 isoform X1 [K12757]
101442307: myosin regulatory light chain 12B [K12757]
BMPR1B (101423411): bone morphogenetic protein receptor type-1B [K13578; EC 2.7.11.30]
LRRC4 (101421347): leucine-rich repeat-containing protein 4 isoform X1 [K16351]
NTNG2 (101436515): netrin-G2 [K16359]
BMP7 (101421322): bone morphogenetic protein 7 [K16621]
NFATC2 (101417008): nuclear factor of activated T-cells, cytoplasmic 2 isoform X1 [K17332]
NFATC3 (101424450): nuclear factor of activated T-cells, cytoplasmic 3 isoform X2 [K17333]
NFATC4 (101421842): nuclear factor of activated T-cells, cytoplasmic 4 [K17334]
ROCK2 (101428161): LOW QUALITY PROTEIN: rho-associated protein kinase 2-like [K17388; EC 2.7.11.39]
PRKCZ (101428270): protein kinase C zeta type [K18952; EC 2.7.11.13]
NCK2 (101441599): cytoplasmic protein NCK2 [K19862]
101440373: growth differentiation factor 7 [K20013]
GDF7 (101443080): growth/differentiation factor 7 [K20013]
BOC (101436697): brother of CDO [K20020]
RGMA (101433515): repulsive guidance molecule A [K23096]
LRIG2 (101433301): leucine-rich repeats and immunoglobulin-like domains protein 2 [K24609]
